EMBL GEMs Dyella japonica UNC79MFTsu3 2: Lipids
Organism: Dyella japonica UNC79MFTsu3 2
6 reactions and 3 genes.
The model file names no subsystems; reactions are grouped by the subsystem or pathway that their identifiers have in BiGG, VMH, KEGG or MetaCyc, so a group may be only a fragment of its pathway.

reaction | equation | compartment | EC | gene rule | PMID
Acetyl CoA C acyltransferase  decanoyl CoA | Acetyl-CoA + Decanoyl CoA ⇌ 3-Oxododecanoyl-CoA + CoA | cytosol | 2.3.1.16 | WP_026634329.1 | -
Acetyl CoA C acyltransferase  dodecanoyl CoA | Acetyl-CoA + Dodecanoyl CoA n C120CoA ⇌ 3-Oxotetradecanoyl-CoA + CoA | cytosol | - | WP_026634329.1 | -
Acyl CoA dehydrogenase  2 methylbutnoyl CoA | O2 + 2 2-Methylbutanoyl-CoA → 2 H2O + 2 Trans-2-Methylbut-2-enoyl-CoA | cytosol | 1.3.99.2 | WP_026633301.1 | -
Acyl CoA dehydrogenase  decanoyl CoA | NAD+ + Decanoyl CoA ⇌ Trans-Dec-2-enoyl-CoA + H+ + NADH | cytosol | 1.1.1, 1.3.99.3 | WP_026633301.1 | -
Acyl CoA dehydrogenase  dodecanoyl CoA | NAD+ + Dodecanoyl CoA n C120CoA ⇌ H+ + NADH + Trans Dodec 2 enoyl CoA | cytosol | - | WP_026633301.1 | -
3 hydroxyacyl CoA dehydrogenase | NAD+ + 3-Hydroxy-2-methylpropanoate → H+ + NADH + S Methylmalonate semialdehyde | cytosol | - | WP_026634328.1 | -